Glutathione biosynthesis in Neospora caninum

Class: Sulfur metabolism. Proteins placed by automatic annotation (unreviewed entries).

Other members. Genes: NCLIV_032550 (F0VIA7)
